Clusters of the STRING functional association network
Organism: Nelumbo nucifera
Each line gives the genes, then the name.

LOC104585852, LOC104585921, LOC104590861, LOC104592017, LOC104594698, LOC104601017, LOC104597983, LOC104602826, LOC104599355, LOC104603594, LOC104600913, LOC104603590, LOC104601617, LOC104603578, LOC104610380, LOC104611031, LOC104613037, LOC104613040, LOC104598650, LOC104604155, LOC104603587, LOC104607454, LOC104606789, LOC104608826 -> Mixed, incl. Leucine-rich repeats, typical (most populated) subfamily, and Leucine Rich repeat
LOC104585852, LOC104585921, LOC104590861, LOC104592017, LOC104594698, LOC104601017, LOC104597983, LOC104602826, LOC104599355, LOC104603594, LOC104600913, LOC104603590, LOC104601617, LOC104603578, LOC104613037, LOC104613040, LOC104598650, LOC104606789, LOC104608826 -> Mixed, incl. Leucine-rich repeats, typical (most populated) subfamily, and Leucine Rich repeat
LOC104585852, LOC104585921, LOC104590861, LOC104597983, LOC104602826, LOC104603594, LOC104600913, LOC104603590, LOC104601617, LOC104606789, LOC104608826 -> Mixed, incl. Leucine-rich repeats, typical (most populated) subfamily, and Apical plasma membrane
LOC104585852, LOC104585921, LOC104603594, LOC104603590, LOC104601617 -> Mixed, incl. Reverse transcriptase, RNase H-like domain, and Leucine rich repeat 4
LOC104590861, LOC104597983, LOC104600913, LOC104606789, LOC104608826 -> Mixed, incl. Apical plasma membrane, and Leucine-rich repeats, typical (most populated) subfamily
LOC104594698, LOC104601017, LOC104599355, LOC104613040, LOC104598650 -> Mixed, incl. Structural constituent of cell wall, and Response to symbiont
LOC104610380, LOC104611031, LOC104604155, LOC104603587, LOC104607454 -> Mixed, incl. Receptor-like protein 23-like, and Leucine-rich repeats, typical (most populated) subfamily
LOC104590103, LOC104597302, LOC104603076, LOC104603472, LOC104604084, LOC104612378, LOC104592641 -> Mixed, incl. Hormone receptor binding, and Response to symbiont
LOC104589548, LOC104603446, LOC104611403, LOC104589724, LOC104610341 -> Mixed, incl. mRNA cis splicing, via spliceosome, and Malectin domain
LOC104588132, LOC104590729, LOC104591496, LOC104591152, LOC104594922, LOC104596598, LOC104603480, LOC104606790, LOC104606993, LOC104603476, LOC104612001, LOC104609505, LOC104609740, LOC104613036, LOC109114089, LOC109114092, LOC104603588, LOC104606087, LOC109115571 -> Mixed, incl. Leucine Rich repeat, and Leucine Rich Repeat
LOC104588132, LOC104590729, LOC104591496, LOC104591152, LOC104594922, LOC104596598, LOC104603476, LOC104612001, LOC104609505, LOC104609740, LOC104613036, LOC104603588, LOC104606087, LOC109115571 -> Mixed, incl. Leucine Rich repeat, and Leucine-rich repeats, typical (most populated) subfamily
LOC104588125, LOC104591829, LOC104591499, LOC104589075, LOC104593418, LOC104590463, LOC104593498, LOC104593081, LOC104598508, LOC104599507, LOC104596171, LOC104596819, LOC104601840, LOC104603752, LOC104600300, LOC104605504, LOC104602358, LOC104606536, LOC104603733, LOC104606737, LOC104608096, LOC104607051, LOC104612364, LOC104586989 -> Mixed, incl. Glucose-6-phosphate 1-epimerase, and tRNA 3-end processing
LOC104590729, LOC104591496, LOC104591152, LOC104609740, LOC104603588 -> Leucine-rich repeats, typical (most populated) subfamily, and Leucine Rich repeat
LOC104588125, LOC104591829, LOC104589075, LOC104599507, LOC104596171, LOC104596819, LOC104603752, LOC104605504, LOC104603733, LOC104606737, LOC104608096, LOC104607051 -> Mixed, incl. RNA exonuclease REXO1/REXO3/REXO4-like, and tRNA 3-terminal CCA addition
LOC104594922, LOC104596598, LOC104603476, LOC104609505, LOC104613036, LOC104606087 -> Mixed, incl. Structural constituent of cell wall, and Leucine rich repeat
LOC104588125, LOC104589075, LOC104599507, LOC104606737, LOC104608096, LOC104607051 -> RNA exonuclease REXO1/REXO3/REXO4-like, and ERI-1-like, DEDDh 3-5 exonuclease domain
LOC104603480, LOC104606790, LOC104606993, LOC109114089, LOC109114092 -> Leucine Rich Repeat, and Leucine-rich repeat, typical subtype
LOC104591393, LOC104590255, LOC104603576, LOC104606985, LOC104603813 -> Leucine Rich repeat, and Leucine-rich repeats, typical (most populated) subfamily
LOC104589746, LOC104590127, LOC104603577, LOC104604462, LOC104601636, LOC104607541, LOC104588615 -> Mixed, incl. Response to insect, and Toll - interleukin 1 - resistance
LOC104589547, LOC104588754, LOC104594930, LOC104597506, LOC104611085, LOC104588725 -> Virus X resistance protein-like, coiled-coil domain, and Leucine Rich Repeat
LOC104591172, LOC104593500, LOC104601674, LOC104603468, LOC104606842, LOC109115274 -> Mixed, incl. C-JID domain, and Detection of hormone stimulus
LOC104591829, LOC104596171, LOC104596819, LOC104603752, LOC104605504, LOC104603733 -> tRNA 3-terminal CCA addition, and Dihydrodipicolinate reductase
LOC104586673, LOC104588255, LOC104588056, LOC104585936, LOC104586701, LOC104591281, LOC104592652, LOC104592651, LOC104596630, LOC104596489, LOC104598373, LOC104599425, LOC104596736, LOC104601925, LOC104601711, LOC104599069, LOC104603471, LOC104603585, LOC104601713, LOC104605460, LOC104603038, LOC104603473, LOC104603579, LOC104603589, LOC104609769, LOC104608877, LOC104609468, LOC104608571, LOC104612131, LOC104590156, LOC104586898, LOC104593253, LOC109114636, LOC109114923, LOC104596651, LOC109115184 -> Mixed, incl. Leucine Rich Repeat, and Malectin-like domain
LOC104586673, LOC104588255, LOC104588056, LOC104585936, LOC104586701, LOC104591281, LOC104592651, LOC104596630, LOC104596489, LOC104598373, LOC104599425, LOC104601925, LOC104601711, LOC104599069, LOC104603471, LOC104603585, LOC104601713, LOC104605460, LOC104603038, LOC104603473, LOC104603589, LOC104608877, LOC104608571, LOC104612131, LOC104590156, LOC104586898, LOC104593253, LOC109114636, LOC109114923, LOC104596651, LOC109115184 -> Mixed, incl. Leucine Rich Repeat, and Malectin-like domain
LOC104585936, LOC104586701, LOC104591281, LOC104592651, LOC104596630, LOC104596489, LOC104598373, LOC104599425, LOC104601925, LOC104601711, LOC104599069, LOC104603585, LOC104601713, LOC104605460, LOC104603473, LOC104608571, LOC104612131, LOC104590156, LOC104586898, LOC104593253, LOC109114923, LOC104596651 -> Mixed, incl. Leucine Rich Repeat, and Malectin-like domain
LOC104585936, LOC104591281, LOC104592651, LOC104596489, LOC104601925, LOC104601711, LOC104599069, LOC104603585, LOC104605460, LOC104603473, LOC104608571, LOC104612131, LOC104590156, LOC104586898, LOC109114923, LOC104596651 -> Malectin-like domain, and Leucine Rich Repeat
LOC104591281, LOC104592651, LOC104601925, LOC104612131, LOC104590156, LOC109114923 -> Leucine Rich Repeat, and Malectin-like domain
LOC104585936, LOC104599069, LOC104603585, LOC104608571, LOC104586898 -> Mixed, incl. Receptor-like protein 23-like, and Malectin-like domain
LOC104588255, LOC104588056, LOC104603471, LOC104608877, LOC109115184 -> Mixed, incl. Receptor-like protein 23-like, and Transposase-like protein DAYSLEEPER
LOC104590082, LOC104600955, LOC104608421, LOC104609001, LOC104598319 -> AAA domain, and Leucine-rich repeat, typical subtype
LOC104587523, LOC104592567, LOC104589051, LOC104596327, LOC104592564, LOC104596349, LOC104596735, LOC104596827, LOC104601672, LOC104601536, LOC104601614, LOC104603370, LOC104599849, LOC104601565, LOC104606564, LOC104587001, LOC109114306, LOC104601664, LOC104601537, LOC104603477, LOC104608447 -> Mixed, incl. C-JID domain, and Negative regulation of secondary growth
LOC104587523, LOC104589051, LOC104596327, LOC104596735, LOC104596827, LOC104601536, LOC104601614, LOC104603370, LOC104599849, LOC104601565, LOC104606564, LOC104587001, LOC109114306, LOC104608447 -> Mixed, incl. C-JID domain, and Negative regulation of secondary growth
LOC104589051, LOC104596327, LOC104596735, LOC104599849, LOC104601565, LOC104606564, LOC104587001, LOC104608447 -> Peptide hormone binding, and C-JID domain
LOC104591499, LOC104593418, LOC104590463, LOC104593081, LOC104598508, LOC104601840, LOC104600300, LOC104602358, LOC104606536, LOC104612364, LOC104586989 -> Glucose-6-phosphate 1-epimerase, and tRNA 3-trailer cleavage, endonucleolytic
LOC104592567, LOC104592564, LOC104601664, LOC104601537, LOC104603477 -> C-JID domain, and Leucine-rich repeat, typical subtype
LOC104591499, LOC104593418, LOC104593081, LOC104601840, LOC104600300 -> Glucose-6-phosphate 1-epimerase
LOC104587816, LOC104587064, LOC104592119, LOC104592566, LOC104597320, LOC104598313, LOC104598259, LOC104598378, LOC104601196, LOC104598294, LOC104602552, LOC104599632, LOC104603051, LOC104603014, LOC104604085, LOC104608812 -> Mixed, incl. Oleamide hydrolase activity, and Receptor-like protein 23-like
LOC104587064, LOC104592566, LOC104597320, LOC104598259, LOC104598378, LOC104601196, LOC104598294, LOC104602552, LOC104599632, LOC104603014, LOC104608812 -> Mixed, incl. Receptor-like protein 23-like, and Oleamide hydrolase activity
LOC104597320, LOC104598259, LOC104598378, LOC104598294, LOC104602552, LOC104608812 -> Mixed, incl. Receptor-like protein 23-like, and Nucleotide-sugar transporter
LOC104586893, LOC104593147, LOC104604005, LOC104608619, LOC104613280 -> Serine hydrolase FSH, and Gnk2-homologous domain
